oryzalexin D and E biosynthesis

Organism: Panicum virgatum
Source: SwitchgrassCyc enzyme list, placed on PMN pathways by enzyme name (computationally predicted pathway/genome database)

Steps:
1. ent-sandaracopimaradiene + a reduced [NADPH-hemoprotein reductase] + dioxygen => ent-sandaracopimaradien-3β-ol + an oxidized [NADPH-hemoprotein reductase] + H2O (EC 1.14.14.70; RXN-15379)
   no enzyme is linked to this step in the database
2. ent-sandaracopimaradien-3β-ol + a reduced [NADPH-hemoprotein reductase] + dioxygen => oryzalexin D + an oxidized [NADPH-hemoprotein reductase] + H2O (EC 1.14.14.123; RXN-15382)
   no enzyme is linked to this step in the database
3. ent-sandaracopimaradien-3β-ol + a reduced [NADPH-hemoprotein reductase] + dioxygen => oryzalexin E + an oxidized [NADPH-hemoprotein reductase] + H2O (EC 1.14.14.122; RXN-15381)
   enzyme: 3alpha-hydroxy-ent-sandaracopimardiene 9beta-monooxygenase, encoded by Pavir.2NG348700, Pavir.J611611, Pavir.6NG169200, Pavir.6NG248906, Pavir.6NG249200, Pavir.2KG300700, Pavir.6NG248900, Pavir.6NG248800, Pavir.2KG335800, Pavir.2KG348149, Pavir.6KG298600, Pavir.6KG298700, Pavir.7NG113100, Pavir.7NG113200, Pavir.9NG467628
   follows step 1
4. ent-sandaracopimaradiene + a reduced [NADPH-hemoprotein reductase] + dioxygen => 7β-hydroxy-ent-sandaracopimaradiene + an oxidized [NADPH-hemoprotein reductase] + H2O (EC 1.14.14.-; RXN-15394)
   no enzyme is linked to this step in the database
5. 7β-hydroxy-ent-sandaracopimaradiene + a reduced [NADPH-hemoprotein reductase] + dioxygen => oryzalexin D + an oxidized [NADPH-hemoprotein reductase] + H2O (EC 1.14.14.-; RXN-15441)
   no enzyme is linked to this step in the database

Genes (15): Pavir.2NG348700, Pavir.J611611, Pavir.6NG169200, Pavir.6NG248906, Pavir.6NG249200, Pavir.2KG300700, Pavir.6NG248900, Pavir.6NG248800, Pavir.2KG335800, Pavir.2KG348149, Pavir.6KG298600, Pavir.6KG298700, Pavir.7NG113100, Pavir.7NG113200, Pavir.9NG467628

Identifier: PWY-7478
Pathway class: Terpenoid Phytoalexin Biosynthesis
Linked pathways: oryzalexin D -> oryzalexin A, B, and C biosynthesis; ent-sandaracopimaradiene -> diterpene phytoalexins precursors biosynthesis
Expected taxonomic range: Magnoliopsida
Expected taxonomic range: Magnoliopsida
References: PMID 23545218, 16956633, 19662496, 20921179, 18216259, 17456599, 20615111, 15341631, 15542489, 17141283, 17480080, 22247270, 23795884, 22215681

Summary (from the reference record of this pathway):
One of the most important food plants in the world is rice (Orza sativa). It is the staple food for half of the world's population and the principal food crop in the lower-income countries. The plant family Poaceae is considered the main food resource for human diet and three members of that family, i.e. wheat, rice and corn provide 60% of the calories required by humans worldwide. Because of this impact on human society rice has been thoroughly researched, showing that during the process of rice domestication the genome was shaped through numerous artificial and natural selections and introgressions. The two cultivars of Oryza sativa, i.e. indica and japonica are thought to have diverged about 200.000 years ago, before domestication began, and have developed some different traits [PMID 23545218] which also may explain some divergences in the biochemistry of those cultivars [PMID 17456599]. Rice (Oryza sativa) is capable of producing a broad scope of about 15 different types of antimicrobial compounds in response to pathogenic attacks, for instance by the rice blast fungus Magnaporthe oryzae [PMID 16956633, 20615111]. Oryzalexine, like all the other phytoalexins are formed through bicyclyzation of geranylgeranyl diphosphate catalyzed by copalyl/labdadienyl diphosphate synthases (CPS) [PMID 15341631, 15542489] and further rearrangements/cyclization via kaurene synthase like (KSL) proteins (see diterpene phytoalexins precursors biosynthesis) [PMID 17141283]. Oryza sativa has become popular in the emerging theme of genetic clusters [PMID 20921179] which have been reported to be common amongst microbes [PMID 18216259] but are rather rare in plants [PMID 19662496]. The formation of the rice diterpenoid phytoalexins and allelochemicals, including oryzalexine D and E (this pathway) and oryzalexine A, B and C (see oryzalexin A, B, and C biosynthesis) originate from biosynthetic gene clusters on chromosome 2 and 4 [PMID 19662496]. Oryzalexine have been found in rice induced by UV-irradiation and shown to inhibit the spore germination of the blast fungus Pyricularia oryzae. The oryzalexin D and E biosynthesis pathway may proceed via different routes which remain to be verified. Most of the enzymes characterized in rice and involved in the biosynthesis of the various diterpenoid phytoalexins have been codon optimized, N-terminally modified for bacterial expression and introduced to an modular metabolic engineered system in E. coli [PMID 17480080]. The cytochrome P450 dependent diterpene olefin hydroxylase encoded by KOL4 (also referred to as CYP701A8) was shown to hydroxylate the C3α-position of ent-sandaracopimaradiene to form ent-sandaracopimaradien-3β-ol and, but with considerably less efficiency, accept 7β-hydroxy-ent-sandaracopimaradiene forming oryzalexin D in the process [PMID 22247270, 23795884]. The intermediate ent-sandaracopimaradien-3β-ol is substrate for two cytochrome P450 dependent monooxygenases which either hydroxylate at the C9β-position to form oryzalexin E or catalyze the hydroxylation of the C7β-position yielding oryzalexin D. The former reaction is carried out by cytochrome P450 dependent ent-sandaracopimardiene 9β-hydroxylase and the latter by cytochrome P450 dependent ent-sandaracopimardiene 7β-hydroxylase which are multifunctional oxidases also been able to hydroxylate ent-sandaracopimaradiene to form the elusive 7β-hydroxy-ent-sandaracopimaradiene in the possible secondary route towards oryzalexin D [PMID 22215681, 23795884].
